Pathway: Biosynthesis of type II polyketide backbone - Streptomyces argyrophylli
KEGG pathway sarg01056
Organism: Streptomyces argyrophylli (Prokaryotes > Bacteria > Actinomycetota > Streptomyces)
Derived from the reference map by orthology, which does not show that the pathway is active here.
Class: Metabolism > Metabolism of terpenoids and polyketides

## Reactions
Malonyl-CoA => 3,5,7,9,11,13,15-Heptaoxo-hexadecanoyl-[acp]. 8 Malonyl-CoA + Acyl-carrier protein <=> 3,5,7,9,11,13,15-Heptaoxo-hexadecanoyl-[acp] + 8 CO2 + 8 CoA (R09258, EC 2.3.1.-). Catalysed by minimal PKS ketosynthase (KS/KS alpha): HKX69_34105; minimal PKS chain-length factor (CLF/KS beta): HKX69_34110; minimal PKS acyl carrier protein: HKX69_34115.
3,5,7,9,11,13,15-Heptaoxo-hexadecanoyl-[acp] <=> 7,9,12-Octaketide intermediate 1 (R09259). Catalysed by minimal PKS ketosynthase (KS/KS alpha): HKX69_34105; minimal PKS chain-length factor (CLF/KS beta): HKX69_34110; minimal PKS acyl carrier protein: HKX69_34115.
7,9,12-Octaketide intermediate 1 => 7,9,12-Octaketide intermediate 2. 7,9,12-Octaketide intermediate 1 + NADPH + H+ <=> 7,9,12-Octaketide intermediate 2 + NADP+ (R09262, EC 1.1.1.-). Catalysed by ketoreductase: fabG (HKX69_34120).
Malonamoyl-[acyl-carrier protein] + Malonyl-CoA => 18-Carbamoyl-3,5,7,9,11,13,15,17-octaoxooctadecanoyl-[acp]. Malonamoyl-[acyl-carrier protein] + 8 Malonyl-CoA <=> 18-Carbamoyl-3,5,7,9,11,13,15,17-octaoxooctadecanoyl-[acp] + 8 CO2 + 8 CoA (R11516, EC 2.3.1.260). Catalysed by minimal PKS ketosynthase (KS/KS alpha): HKX69_34105; minimal PKS chain-length factor (CLF/KS beta): HKX69_34110; minimal PKS acyl carrier protein: HKX69_34115.
18-Carbamoyl-3,5,7,9,11,13,15,17-octaoxooctadecanoyl-[acp] => C-9 Reduced nonaketamide. 18-Carbamoyl-3,5,7,9,11,13,15,17-octaoxooctadecanoyl-[acp] + NADPH + H+ <=> C-9 Reduced nonaketamide + NADP+ (R06642, EC 1.1.1.-). Catalysed by ketoreductase: fabG.
Malonyl-CoA => 3,5,7,9,11,13,15,17,19-Nonaoxo-eicosanoyl-[acp]. 10 Malonyl-CoA + Acyl-carrier protein <=> 3,5,7,9,11,13,15,17,19-Nonaoxo-eicosanoyl-[acp] + 10 CO2 + 10 CoA (R06643, EC 2.3.1.235, 2.3.1.-). Catalysed by minimal PKS ketosynthase (KS/KS alpha): HKX69_34105; minimal PKS chain-length factor (CLF/KS beta): HKX69_34110; minimal PKS acyl carrier protein: HKX69_34115.
7,9,12-Decaketide intermediate 1 => 7,9,12-Decaketide intermediate 2. 7,9,12-Decaketide intermediate 1 + NADPH + H+ <=> 7,9,12-Decaketide intermediate 2 + NADP+ (R09263, EC 1.1.1.-). Catalysed by ketoreductase: fabG.
3,5,7,9,11,13,15,17,19-Nonaoxo-eicosanoyl-[acp] => 7,12-Decaketide intermediate 1. 3,5,7,9,11,13,15,17,19-Nonaoxo-eicosanoyl-[acp] <=> 7,12-Decaketide intermediate 1 + H2O (R09268, EC 4.2.1.-). Catalysed by C7-C12 aromatase (ARO/CYC): HKX69_34125.
Acetyl-CoA + Malonyl-CoA => 3,5,7,9,11,13,15-Heptaoxo-hexadecanoyl-[acp]. Acetyl-CoA + 7 Malonyl-CoA + Acyl-carrier protein <=> 3,5,7,9,11,13,15-Heptaoxo-hexadecanoyl-[acp] + 7 CO2 + 7 CoA (R06635, EC 2.3.1.-). Catalysed by minimal PKS ketosynthase (KS/KS alpha): HKX69_34105; minimal PKS chain-length factor (CLF/KS beta): HKX69_34110; minimal PKS acyl carrier protein: HKX69_34115.
Butanoyl-CoA + Malonyl-CoA => 3,5,7,9,11,13,15-Heptaoxo-octadecanoyl-[acp]. Butanoyl-CoA + 7 Malonyl-CoA + Acyl-carrier protein <=> 3,5,7,9,11,13,15-Heptaoxo-octadecanoyl-[acp] + 7 CO2 + 7 CoA (R06637, EC 2.3.1.-). Catalysed by minimal PKS ketosynthase (KS/KS alpha): HKX69_34105; minimal PKS chain-length factor (CLF/KS beta): HKX69_34110; minimal PKS acyl carrier protein: HKX69_34115.
Malonyl-CoA + Propanoyl-CoA => 3,5,7,9,11,13,15,17,19-Nonaoxo-henicosanoyl-[acp]. Propanoyl-CoA + 9 Malonyl-CoA + Acyl-carrier protein <=> 3,5,7,9,11,13,15,17,19-Nonaoxo-henicosanoyl-[acp] + 9 CO2 + 9 CoA (R06644, EC 2.3.1.-). Catalysed by minimal PKS ketosynthase (KS/KS alpha): HKX69_34105; minimal PKS chain-length factor (CLF/KS beta): HKX69_34110; minimal PKS acyl carrier protein: HKX69_34115.
Links 7,9,12-Decaketide intermediate 4 and 7,9,12-Decaketide intermediate 5. 7,9,12-Decaketide intermediate 4 + NADPH + H+ <=> 7,9,12-Decaketide intermediate 5 + NADP+ (R09264, EC 1.1.1.-). Catalysed by ketoreductase: fabG.
Butanoyl-CoA + Malonyl-CoA => 3,5,7,9,11,13,15,17,19-Nonaoxo-docosanoyl-[acp]. Butanoyl-CoA + 9 Malonyl-CoA + Acyl-carrier protein <=> 3,5,7,9,11,13,15,17,19-Nonaoxo-docosanoyl-[acp] + 9 CO2 + 9 CoA (R06645, EC 2.3.1.-). Catalysed by minimal PKS ketosynthase (KS/KS alpha): HKX69_34105; minimal PKS chain-length factor (CLF/KS beta): HKX69_34110; minimal PKS acyl carrier protein: HKX69_34115.
